NAD biosynthesis in Belliella baltica DSM 15883

Genome GCF_000265405.1 (Bacteroidota); 6 of 9 orthologous groups present.

- NadC, Nicotinate-nucleotide pyrophosphorylase (COG0157; EC 2.4.2.19): BELBA_RS05710 (WP_014771795.1, 286 aa)
  nicotinate beta-D-ribonucleotide + CO2 + diphosphate = quinolinate + 5-phospho-alpha-D-ribose 1-diphosphate + 2 H(+)
- PncB, Nicotinate phosphoribosyltransferase (COG1488; EC 6.3.4.21): BELBA_RS12160 (WP_014772994.1, 493 aa)
  5-phospho-alpha-D-ribose 1-diphosphate + nicotinate + ATP + H2O = nicotinate beta-D-ribonucleotide + ADP + phosphate + diphosphate
- NadD, Nicotinate mononucleotide adenylyltransferase (COG1057; EC 2.7.7.18): BELBA_RS02130 (WP_014771106.1, 188 aa)
  nicotinate beta-D-ribonucleotide + ATP + H(+) = deamido-NAD(+) + diphosphate
- NadE, NAD+ synthase (COG0171; EC 6.3.1.5): BELBA_RS16560 (WP_014773826.1, 615 aa)
  deamido-NAD(+) + NH4(+) + ATP = AMP + diphosphate + NAD(+) + H(+)
- PncC, Nicotinamide mononucleotide deamidase (COG1546; EC 3.5.1.42): BELBA_RS17385 (WP_014773986.1, 421 aa)
  beta-nicotinamide D-ribonucleotide + H2O = nicotinate beta-D-ribonucleotide + NH4(+)
- NadR3, Ribosylnicotinamide kinase (COG3172; EC 2.7.1.22): BELBA_RS03010 (WP_014771280.1, 174 aa)
  beta-nicotinamide D-riboside + ATP = beta-nicotinamide D-ribonucleotide + ADP + H(+)
Not found in this genome: NadB (COG0029), NadA (COG0379), NadR (COG1056)
